Polypeptide chain elongation in Basilea psittacipulmonis DSM 24701

Class: Protein biosynthesis. Proteins placed by automatic annotation (unreviewed entries).

Other members. Genes: efp (IX83_07910, A0A077DIC9)
